Organism: Quercus lobata
Source: MapMan bin assignment (PLAZA 5.0)

Genes assigned to this bin (1):
- QL04p053597

MapMan bin: Cell cycle organisation > DNA replication > preinitiation > origin recognition complex > component ORC5
Identifier: 13.2.1.1.5
Parent bin: Cell cycle organisation > DNA replication > preinitiation > origin recognition complex
